Organism: Dioscorea rotundata
Source: DrotundataCyc enzyme list, placed on PMN pathways by enzyme name (computationally predicted pathway/genome database)

Reactions in order:
1. dioxygen + α-linolenate => 13(S)-HPOTE (EC 1.13.11.12)
   enzyme: linolenate 13S-lipoxygenase, encoded by DRNTG_18623, DRNTG_18624, DRNTG_34118, DRNTG_34119, DRNTG_23578, DRNTG_03728, DRNTG_21376, DRNTG_21431, DRNTG_21598, DRNTG_28683, DRNTG_28684, DRNTG_28685, DRNTG_06387, DRNTG_22780
2. 13(S)-HPOTE => H2O + (9Z,13S,15Z)-12,13-epoxyoctadeca-9,11,15-trienoate (EC 4.2.1.92)
   enzyme: allene oxide synthase, encoded by DRNTG_14345, DRNTG_00530, DRNTG_00933, DRNTG_24706, DRNTG_22401, DRNTG_22554
3. (9Z,13S,15Z)-12,13-epoxyoctadeca-9,11,15-trienoate => 12-oxo-cis-10,15-phytodienoate (EC 5.3.99.6)
   enzyme: allene oxide cyclase, encoded by DRNTG_05835
4. H+ + NADPH + 12-oxo-cis-10,15-phytodienoate => NADP+ + 3-oxo-2-(cis-2'-pentenyl)-cyclopentane-1-octanoate (EC 1.3.1.42)
   enzyme: 12-oxophytodienoate reductase, encoded by DRNTG_32141, DRNTG_32142, DRNTG_10069, DRNTG_10781, DRNTG_10782, DRNTG_16401, DRNTG_16402, DRNTG_16404, DRNTG_27252, DRNTG_05975, DRNTG_05976, DRNTG_05977, DRNTG_05978, DRNTG_05979, DRNTG_05980, DRNTG_05981
5. 3-oxo-2-(cis-2'-pentenyl)-cyclopentane-1-octanoate + coenzyme A + ATP => 3-oxo-2-(cis-2'-pentenyl)-cyclopentane-1-octanoyl-CoA + AMP + diphosphate (EC 6.2.1)
   enzyme: 3-oxo-2-(2'-[Z]-pentenyl)cyclopentane-1-octanoate CoA ligase, encoded by DRNTG_22988, DRNTG_35032, DRNTG_35035, DRNTG_35036, DRNTG_17465, DRNTG_17612, DRNTG_02162, DRNTG_26611, DRNTG_26612, DRNTG_26613, DRNTG_26614, DRNTG_26615, DRNTG_06221, DRNTG_07628, DRNTG_30957, DRNTG_30958
6. 3-oxo-2-(cis-2'-pentenyl)-cyclopentane-1-octanoyl-CoA + dioxygen => 3-oxo-2-(cis-2'-pentenyl)-cyclopentane-1-(E-octa-2-enoyl)-CoA + hydrogen peroxide (EC 1.3.3.6)
   enzyme: fatty-acyl coenzyme A oxidase, encoded by DRNTG_31981, DRNTG_33931, DRNTG_03928
7. 3-oxo-2-(cis-2'-pentenyl)-cyclopentane-1-(E-octa-2-enoyl)-CoA + H2O => 3-oxo-2-(cis-2'-pentenyl)-cyclopentane-1-(3R-hydroxyoctanoyl)-CoA (EC 4.2.1.17)
   no enzyme is linked to this step in the database
8. NAD+ + 3-oxo-2-(cis-2'-pentenyl)-cyclopentane-1-(3R-hydroxyoctanoyl)-CoA => NADH + H+ + 3-oxo-2-(cis-2'-pentenyl)-cyclopentane-1-(3-oxooctanoyl)-CoA (EC 1.1.1.35)
   no enzyme is linked to this step in the database
9. 3-oxo-2-(cis-2'-pentenyl)-cyclopentane-1-(3-oxooctanoyl)-CoA + coenzyme A => 3-oxo-2-(cis-2'-pentenyl)-cyclopentane-1-hexanoyl-CoA + acetyl-CoA (EC 2.3.1.16)
   no enzyme is linked to this step in the database
10. 3-oxo-2-(cis-2'-pentenyl)-cyclopentane-1-hexanoyl-CoA + dioxygen => 3-oxo-2-(cis-2'-pentenyl)-cyclopentane-1-(E-hexa-2-enoyl)-CoA + hydrogen peroxide (EC 1.3.3.6)
   enzyme: fatty-acyl coenzyme A oxidase, encoded by DRNTG_31981, DRNTG_33931, DRNTG_03928
11. 3-oxo-2-(cis-2'-pentenyl)-cyclopentane-1-(E-hexa-2-enoyl)-CoA + H2O => 3-oxo-2-(cis-2'-pentenyl)-cyclopentane-1-(3R-hydroxyhexanoyl)-CoA (EC 4.2.1.17)
   no enzyme is linked to this step in the database
12. NAD+ + 3-oxo-2-(cis-2'-pentenyl)-cyclopentane-1-(3R-hydroxyhexanoyl)-CoA => NADH + H+ + 3-oxo-2-(cis-2'-pentenyl)-cyclopentane-1-(3-oxohexanoyl)-CoA (EC 1.1.1.35)
   no enzyme is linked to this step in the database
13. 3-oxo-2-(cis-2'-pentenyl)-cyclopentane-1-(3-oxohexanoyl)-CoA + coenzyme A => 3-oxo-2-(cis-2'-pentenyl)-cyclopentane-1-butanoyl-CoA + acetyl-CoA (EC 2.3.1.16)
   no enzyme is linked to this step in the database
14. 3-oxo-2-(cis-2'-pentenyl)-cyclopentane-1-butanoyl-CoA + dioxygen => 3-oxo-2-(cis-2'-pentenyl)-cyclopentane-1-(E-buta-2-enoyl)-CoA + hydrogen peroxide (EC 1.3.3.6)
   no enzyme is linked to this step in the database
15. 3-oxo-2-(cis-2'-pentenyl)-cyclopentane-1-(E-buta-2-enoyl)-CoA + H2O => 3-oxo-2-(cis-2'-pentenyl)-cyclopentane-1-(3R-hydroxybutanoyl)-CoA (EC 4.2.1.17)
   no enzyme is linked to this step in the database
16. NAD+ + 3-oxo-2-(cis-2'-pentenyl)-cyclopentane-1-(3R-hydroxybutanoyl)-CoA => NADH + H+ + 3-oxo-2-(cis-2'-pentenyl)-cyclopentane-1-(3-oxobutanoyl)-CoA (EC 1.1.1.35)
   no enzyme is linked to this step in the database
17. 3-oxo-2-(cis-2'-pentenyl)-cyclopentane-1-(3-oxobutanoyl)-CoA + coenzyme A => (+)-7-epi-jasmonoyl-CoA + acetyl-CoA (EC 2.3.1.16)
   no enzyme is linked to this step in the database
18. (+)-7-epi-jasmonoyl-CoA + H2O => H+ + (+)-7-epi-jasmonate + coenzyme A (EC 3.1.2.20)
   no enzyme is linked to this step in the database
19. (+)-7-epi-jasmonate <=> (-)-jasmonate (spontaneous)

Genes (56): DRNTG_18623, DRNTG_18624, DRNTG_34118, DRNTG_34119, DRNTG_23578, DRNTG_03728, DRNTG_21376, DRNTG_21431, DRNTG_21598, DRNTG_28683, DRNTG_28684, DRNTG_28685, DRNTG_06387, DRNTG_22780, DRNTG_14345, DRNTG_00530, DRNTG_00933, DRNTG_24706, DRNTG_22401, DRNTG_22554, DRNTG_05835, DRNTG_32141, DRNTG_32142, DRNTG_10069, DRNTG_10781, DRNTG_10782, DRNTG_16401, DRNTG_16402, DRNTG_16404, DRNTG_27252, DRNTG_05975, DRNTG_05976, DRNTG_05977, DRNTG_05978, DRNTG_05979, DRNTG_05980, DRNTG_05981, DRNTG_22988, DRNTG_35032, DRNTG_35035, DRNTG_35036, DRNTG_17465, DRNTG_17612, DRNTG_02162, DRNTG_26611, DRNTG_26612, DRNTG_26613, DRNTG_26614, DRNTG_26615, DRNTG_06221, DRNTG_07628, DRNTG_30957, DRNTG_30958, DRNTG_31981, DRNTG_33931, DRNTG_03928

This is the pathway jasmonic acid biosynthesis

Identifier: PWY-735
Synonyms: jasmonate biosynthesis
Pathway class: Jasmonate Biosynthesis; Fatty Acid Derivative Biosynthesis
Evidence in the reference record: computational

Summary (from the reference record of this pathway):
Jasmonic acid (JA), its cyclic precursors and derivatives are collectively referred to as jasmonates (JAs). Jasmonates are important intracellular regulators mediating diverse developmental processes, such as seed germination, flower and fruit development, leaf abscission, and senescence [PMID 11607536]. In addition, jasmonates induce plant defense responses against a group of pathogens [PMID 10066616] and mechanical or herbivorous insect-driven wounding [PMID 1594598]. JA biosynthesis starts with the conversion of linolenate to 12-oxo-phytodienoate (OPDA) in the chloroplast, by sequential actions of lipoxygenase (LOX), allene oxide synthase (AOS) and allene oxide cyclase (AOC). OPDA once formed in the chloroplast needs to be transported into the peroxisome where it is reduced by OPDA reductase to give rise to 3-oxo-2(cis-2'-pentenyl)-cyclopentane-1-octanoate (OPC8). OPC8, in its CoA form, is converted to JA by shortening six carbons from the octanoate side chain via three cycles of beta oxidation. The final steps of JA synthesis is catalyzed by three core enzymes of the beta-oxidation cycle, acyl-CoA oxidase (ACX), multifunctional protein containing 2-trans-enoyl-CoA hydratase and 3-hydroxyacyl-CoA dehydrogenase activities, and 3-ketoacyl-CoA thiolase (KAT). JA biosynthesis is regulated at the transcriptional level. Strong correlation of gene expression of the Arabidopsis OPR3 (At2g06050) with 13-LOX (At1g72520, At1g17420), AOC (At3g25780), AOS (At5g42650) and OPCL1 (At1g20510) was reported in [PMID 16963437].
